Organism: Geodermatophilus normandii. Proteins placed by automatic annotation (unreviewed entries).

Sub-pathway: L-cysteine from L-homocysteine and L-serine
Step 1 of 2: cystathionine beta-synthase (EC 4.2.1.22). Genes: JD79_02193 (A0A317QH66)
  L-homocysteine + L-serine = L,L-cystathionine + H2O [RHEA:10112]

Pathway: L-cysteine biosynthesis (amino-acid biosynthesis) in Geodermatophilus normandii.
